# Steroid hormone biosynthesis - Hemiscyllium ocellatum (epaulette shark)
KEGG pathway hoc00140
Organism: Hemiscyllium ocellatum (epaulette shark) (Eukaryotes > Animals > other Vertebrates > Cartilaginous fishes)
The steps and any description are KEGG's general ones. This genome's genes are matched to them by orthology.
Class: Metabolism > Lipid metabolism

Steroid hormones derived from cholesterol are a class of biologically active compounds in vertebrates. The cholesterol side-chain cleavage enzyme CYP11A1 catalyzes conversion of cholesterol, a C27 compound, to the first C21 steroid, pregnenolone, which is converted by a bifunctional enzyme complex to the gestagen hormone, progesterone. Pregnenolone and progesterone are the starting materials for the three groups of steroids: C21 steroids of glucocorticoids and mineralocorticoids, C19 steroids of androgens, and C18 steroids of estrogens. (i) Progesterone is converted by hydroxylations at carbons 21 and 11 to corticosterone, which is further modified by hydroxylation and oxydoreduction at carbon 18 to yield aldosterone, a mineralcorticoid. Cortisol, the main glucocorticoid, is formed from 17alpha-hydroxyprogesterone with 11-deoxycortisol as an intermediate. (ii) Male hormone testosterone is formed from pregnenolone by two pathways, delta5 pathway via dehydroepiandrosterone and delta4 pathway via androstenedione. The enzyme CYP17A1 is responsible for the 17,20 lyase and 17alpha-hydroxylase activities in respective pathways. (iii) Female hormones estrone and estradiol are formed from testosterone and 4-androstene-3,17-dione by oxidative removal of the C19 methyl group and subsequent aromatization of ring A. In addition to these three groups, recent studies show that there is another group, termed neurosteroids, synthesized in the brain rather than the peripheral endocrine gland.

[Steroid hormone biosynthesis, cholesterol => pregnenolone => progesterone (module M00107, complete in this genome)]
(1) Cholesterol => 20alpha-Hydroxycholesterol. Cholesterol + Oxygen + 2 H+ + 2 Reduced adrenal ferredoxin <=> 20alpha-Hydroxycholesterol + H2O + 2 Oxidized adrenal ferredoxin (R01454, EC 1.14.15.6). Catalysed by cholesterol monooxygenase (side-chain-cleaving): 132834715.
(2) 20alpha-Hydroxycholesterol => 20alpha,22beta-Dihydroxycholesterol. 20alpha-Hydroxycholesterol + Oxygen + 2 Reduced adrenal ferredoxin + 2 H+ <=> 20alpha,22beta-Dihydroxycholesterol + H2O + 2 Oxidized adrenal ferredoxin (R04854, EC 1.14.15.6). Catalysed by cholesterol monooxygenase (side-chain-cleaving): 132834715.
(3) From the substrate of step 1: Cholesterol => 22(R)-Hydroxycholesterol. Cholesterol + Oxygen + 2 Reduced adrenal ferredoxin + 2 H+ <=> 22(R)-Hydroxycholesterol + H2O + 2 Oxidized adrenal ferredoxin (R02723, EC 1.14.15.6). Catalysed by cholesterol monooxygenase (side-chain-cleaving): 132834715.
(4) 22(R)-Hydroxycholesterol => 20alpha,22beta-Dihydroxycholesterol. 22(R)-Hydroxycholesterol + Oxygen + 2 Reduced adrenal ferredoxin + 2 H+ <=> 20alpha,22beta-Dihydroxycholesterol + H2O + 2 Oxidized adrenal ferredoxin (R04855, EC 1.14.15.6). Catalysed by cholesterol monooxygenase (side-chain-cleaving): 132834715.
(5) 20alpha,22beta-Dihydroxycholesterol => Pregnenolone. 20alpha,22beta-Dihydroxycholesterol + Oxygen + 2 Reduced adrenal ferredoxin + 2 H+ <=> 4-Methylpentanal + Pregnenolone + 2 H2O + 2 Oxidized adrenal ferredoxin (R03933, EC 1.14.15.6). Catalysed by cholesterol monooxygenase (side-chain-cleaving): 132834715.
(6) Pregnenolone <=> Progesterone. Pregnenolone + NAD+ <=> Progesterone + NADH + H+ (R02216, EC 1.1.1.145, 5.3.3.1). Catalysed by 3beta-hydroxy-Delta5-steroid dehydrogenase / steroid Delta-isomerase: hsd3b1 (132820585).

[C19/C18-Steroid hormone biosynthesis, pregnenolone => androstenedione => estrone (module M00110, complete in this genome)]
(1) Pregnenolone => 17alpha-Hydroxypregnenolone. Pregnenolone + [Reduced NADPH---hemoprotein reductase] + Oxygen <=> 17alpha-Hydroxypregnenolone + [Oxidized NADPH---hemoprotein reductase] + H2O (R03783, EC 1.14.14.19). Catalysed by steroid 17alpha-monooxygenase / 17alpha-hydroxyprogesterone deacetylase: cyp17a1 (132826540).
(2) 17alpha-Hydroxypregnenolone => Dehydroepiandrosterone. 17alpha-Hydroxypregnenolone + [Reduced NADPH---hemoprotein reductase] + Oxygen <=> Dehydroepiandrosterone + Acetate + [Oxidized NADPH---hemoprotein reductase] + H2O (R08517, EC 1.14.14.32). Catalysed by steroid 17alpha-monooxygenase / 17alpha-hydroxyprogesterone deacetylase: cyp17a1.
(3) Dehydroepiandrosterone => Androstenedione. Dehydroepiandrosterone + NAD+ <=> Androstenedione + NADH + H+ (R01837, EC 1.1.1.145, 5.3.3.1). Catalysed by 3beta-hydroxy-Delta5-steroid dehydrogenase / steroid Delta-isomerase: hsd3b1.
(4) Androstenedione => 19-Hydroxyandrost-4-ene-3,17-dione. Androstenedione + [Reduced NADPH---hemoprotein reductase] + Oxygen <=> 19-Hydroxyandrost-4-ene-3,17-dione + [Oxidized NADPH---hemoprotein reductase] + H2O (R01840, EC 1.14.14.14). Catalysed by aromatase: cyp19a1a (132834197).
(5) 19-Hydroxyandrost-4-ene-3,17-dione => 19-Oxoandrost-4-ene-3,17-dione. 19-Hydroxyandrost-4-ene-3,17-dione + [Reduced NADPH---hemoprotein reductase] + Oxygen <=> 19-Oxoandrost-4-ene-3,17-dione + [Oxidized NADPH---hemoprotein reductase] + 2 H2O (R04759, EC 1.14.14.14). Catalysed by aromatase: cyp19a1a.
(6) 19-Oxoandrost-4-ene-3,17-dione => Estrone. 19-Oxoandrost-4-ene-3,17-dione + Oxygen + [Reduced NADPH---hemoprotein reductase] <=> Estrone + Formate + [Oxidized NADPH---hemoprotein reductase] + H2O (R02351, EC 1.14.14.14). Catalysed by aromatase: cyp19a1a.

[C19-Steroid hormone biosynthesis, pregnenolone => testosterone => dihydrotestosterone (module M00976, complete in this genome)]
(1) Pregnenolone => 17alpha-Hydroxypregnenolone. Reaction R03783 (cyp17a1), as in step 1 of module M00110.
(2) 17alpha-Hydroxypregnenolone => Dehydroepiandrosterone. Reaction R08517 (cyp17a1), as in step 2 of module M00110.
(3) Dehydroepiandrosterone => Androstenedione. Reaction R01837 (hsd3b1), as in step 3 of module M00110.
(4) Androstenedione <=> Testosterone. Testosterone + NAD+ <=> Androstenedione + NADH + H+ (R01836, EC 1.1.1.239, 1.1.1.51). Catalysed by aldo-keto reductase family 1 member C3: 132825023; 17beta-estradiol 17-dehydrogenase / 3alpha(17beta)-hydroxysteroid dehydrogenase (NAD+): hsd17b2 (132823892); 17beta-estradiol 17-dehydrogenase / 3alpha(17beta)-hydroxysteroid dehydrogenase (NAD+) / 3-oxoacyl-[acyl-carrier protein] reductase alpha subunit: hsd17b8 (132832492). Alternatively: Testosterone + NADP+ <=> Androstenedione + NADPH + H+ (R01838, EC 1.1.1.51, 1.1.1.64). Catalysed by aldo-keto reductase family 1 member C3: 132825023; testosterone 17beta-dehydrogenase (NADP+): hsd17b3 (132825931).
(5) Testosterone => Dihydrotestosterone. Dihydrotestosterone + NADP+ <=> Testosterone + NADPH + H+ (R02497, EC 1.3.1.22). Catalysed by 3-oxo-5-alpha-steroid 4-dehydrogenase 1: srd5a1 (132815628); 3-oxo-5-alpha-steroid 4-dehydrogenase 2: 132819256, 132819257; 3-oxo-5-alpha-steroid 4-dehydrogenase 3 / polyprenol reductase: srd5a3 (132815397).

[C19-Steroid hormone biosynthesis (androgen backdoor pathway), pregnenolone => androsterone => dihydrotestosterone (module M00977, partly present)]
(1) Pregnenolone => 17alpha-Hydroxypregnenolone. Reaction R03783 (cyp17a1), as in step 1 of module M00110.
(2) 17alpha-Hydroxypregnenolone <=> 17alpha-Hydroxyprogesterone. 17alpha-Hydroxypregnenolone + NAD+ <=> 17alpha-Hydroxyprogesterone + NADH + H+ (R03327, EC 1.1.1.145, 5.3.3.1). Catalysed by 3beta-hydroxy-Delta5-steroid dehydrogenase / steroid Delta-isomerase: hsd3b1.
(3) 17alpha-Hydroxyprogesterone => 5alpha-Pregnan-17alpha-ol-3,20-dione. 5alpha-Pregnan-17alpha-ol-3,20-dione + NADP+ <=> 17alpha-Hydroxyprogesterone + NADPH + H+ (R13215, EC 1.3.1.22). Catalysed by 3-oxo-5-alpha-steroid 4-dehydrogenase 1: srd5a1.
(4) 5alpha-Pregnan-17alpha-ol-3,20-dione => 5alpha-Pregnane-3alpha,17alpha-diol-20-one. Reaction R13216 or R13217. No gene is listed for this step.
(5) 5alpha-Pregnane-3alpha,17alpha-diol-20-one => Androsterone. 5alpha-Pregnane-3alpha,17alpha-diol-20-one + [Reduced NADPH---hemoprotein reductase] + Oxygen <=> Androsterone + Acetate + [Oxidized NADPH---hemoprotein reductase] + H2O (R13218, EC 1.14.14.32). Catalysed by steroid 17alpha-monooxygenase / 17alpha-hydroxyprogesterone deacetylase: cyp17a1.
(6) Androsterone => Androstan-3alpha,17beta-diol. Androstan-3alpha,17beta-diol + NAD+ <=> Androsterone + NADH + H+ (R13039, EC 1.1.1.51). Catalysed by aldo-keto reductase family 1 member C3: 132825023. Alternatively: Androsterone + NADPH + H+ <=> Androstan-3alpha,17beta-diol + NADP+ (R13219, EC 1.1.1.51, 1.1.1.64). Catalysed by aldo-keto reductase family 1 member C3: 132825023; testosterone 17beta-dehydrogenase (NADP+): hsd17b3.
(7) Androstan-3alpha,17beta-diol => Dihydrotestosterone. Reaction R04330 or R08963. No gene is listed for this step.

[C21-Steroid hormone biosynthesis, progesterone => cortisol/cortisone (module M00109, partly present)]
(1) Progesterone => 17alpha-Hydroxyprogesterone. Progesterone + [Reduced NADPH---hemoprotein reductase] + Oxygen <=> 17alpha-Hydroxyprogesterone + [Oxidized NADPH---hemoprotein reductase] + H2O (R02211, EC 1.14.14.19). Catalysed by steroid 17alpha-monooxygenase / 17alpha-hydroxyprogesterone deacetylase: cyp17a1.
(2) 17alpha-Hydroxyprogesterone => 11-Deoxycortisol. 17alpha-Hydroxyprogesterone + [Reduced NADPH---hemoprotein reductase] + Oxygen <=> 11-Deoxycortisol + [Oxidized NADPH---hemoprotein reductase] + H2O (R03326, EC 1.14.14.16). Catalysed by steroid 21-monooxygenase: cyp21a2 (132832950).
(3) 11-Deoxycortisol => Cortisol. Reaction R02843. No gene is listed for this step.
(4) Cortisol => Cortisone. Cortisol + NAD+ <=> Cortisone + NADH + H+ (R02834, EC 1.1.1.-). Catalysed by corticosteroid 11-beta-dehydrogenase isozyme 2: hsd11b2 (132823752), 132823983. Alternatively: Cortisol + NADP+ <=> Cortisone + NADPH + H+ (R02836, EC 1.1.1.146). Catalysed by corticosteroid 11-beta-dehydrogenase isozyme 1: 132828990.

[Further reactions]
Progesterone => 11-Deoxycorticosterone. Progesterone + [Reduced NADPH---hemoprotein reductase] + Oxygen <=> 11-Deoxycorticosterone + [Oxidized NADPH---hemoprotein reductase] + H2O (R02213, EC 1.14.14.16). Catalysed by steroid 21-monooxygenase: cyp21a2.
Pregnenolone => 21-Hydroxypregnenolone. Pregnenolone + [Reduced NADPH---hemoprotein reductase] + Oxygen <=> 21-Hydroxypregnenolone + [Oxidized NADPH---hemoprotein reductase] + H2O (R03784, EC 1.14.14.16). Catalysed by steroid 21-monooxygenase: cyp21a2.
21-Hydroxypregnenolone => 11-Deoxycorticosterone. 21-Hydroxypregnenolone + NAD+ <=> 11-Deoxycorticosterone + NADH + H+ (R04163, EC 1.1.1.145, 5.3.3.1). Catalysed by 3beta-hydroxy-Delta5-steroid dehydrogenase / steroid Delta-isomerase: hsd3b1.
11-Deoxycorticosterone => 5alpha-Dihydrodeoxycorticosterone. 11-Deoxycorticosterone + NADPH + H+ <=> 5alpha-Dihydrodeoxycorticosterone + NADP+ (R08954, EC 1.3.1.22). Catalysed by 3-oxo-5-alpha-steroid 4-dehydrogenase 1: srd5a1; 3-oxo-5-alpha-steroid 4-dehydrogenase 2: 132819256, 132819257; 3-oxo-5-alpha-steroid 4-dehydrogenase 3 / polyprenol reductase: srd5a3.
5alpha-Dihydrodeoxycorticosterone => Allotetrahydrodeoxycorticosterone. 5alpha-Dihydrodeoxycorticosterone + NADPH + H+ <=> Allotetrahydrodeoxycorticosterone + NADP+ (R08955, EC 1.1.1.213). Catalysed by aldo-keto reductase family 1 member C3: 132825023.
Pregnenolone => 3beta-Hydroxypregn-5-en-20-one sulfate. Pregnenolone + Sulfate <=> 3beta-Hydroxypregn-5-en-20-one sulfate + H2O (R08942, EC 3.1.6.2). Catalysed by steryl-sulfatase: sts (132816547).
Pregnenolone => 7alpha-Hydroxypregnenolone. Pregnenolone + NADPH + H+ + Oxygen <=> 7alpha-Hydroxypregnenolone + NADP+ + H2O (R08943, EC 1.14.14.29). Catalysed by 25/26-hydroxycholesterol 7alpha-hydroxylase: cyp7b1 (132810575).
Pregnenolone => 3beta-Hydroxypregn-5-en-20-one sulfate. Pregnenolone + 3'-Phosphoadenylyl sulfate <=> 3beta-Hydroxypregn-5-en-20-one sulfate + Adenosine 3',5'-bisphosphate (R08978, EC 2.8.2.2). Catalysed by alcohol sulfotransferase: 132827901.
17alpha-Hydroxypregnenolone => 17alpha,21-Dihydroxypregnenolone. 17alpha-Hydroxypregnenolone + [Reduced NADPH---hemoprotein reductase] + Oxygen <=> 17alpha,21-Dihydroxypregnenolone + [Oxidized NADPH---hemoprotein reductase] + H2O (R04675, EC 1.14.14.16). Catalysed by steroid 21-monooxygenase: cyp21a2.
17alpha,21-Dihydroxypregnenolone => 11-Deoxycortisol. 11-Deoxycortisol + H+ + NADH <=> 17alpha,21-Dihydroxypregnenolone + NAD+ (R04849, EC 1.1.1.145, 5.3.3.1). Catalysed by 3beta-hydroxy-Delta5-steroid dehydrogenase / steroid Delta-isomerase: hsd3b1.
11beta,17alpha,21-Trihydroxypregnenolone => Cortisol. Cortisol + H+ + NADH <=> 11beta,17alpha,21-Trihydroxypregnenolone + NAD+ (R02840, EC 1.1.1.145, 5.3.3.1). Catalysed by 3beta-hydroxy-Delta5-steroid dehydrogenase / steroid Delta-isomerase: hsd3b1.
Cortisol => Dihydrocortisol. Dihydrocortisol + NADP+ <=> Cortisol + NADPH + H+ (R02841, EC 1.3.1.3). Catalysed by 3-oxo-5-beta-steroid 4-dehydrogenase: 132825024.
11beta-Hydroxyandrost-4-ene-3,17-dione => Adrenosterone. 11beta-Hydroxyandrost-4-ene-3,17-dione + NADP+ <=> Adrenosterone + NADPH + H+ (R04758, EC 1.1.1.146). Catalysed by corticosteroid 11-beta-dehydrogenase isozyme 1: 132828990.
11beta-Hydroxyandrost-4-ene-3,17-dione => 11beta,17beta-Dihydroxy-4-androsten-3-one. 11beta,17beta-Dihydroxy-4-androsten-3-one + NAD+ <=> 11beta-Hydroxyandrost-4-ene-3,17-dione + NADH + H+ (R08945, EC 1.1.1.62). Catalysed by 17beta-estradiol 17-dehydrogenase / very-long-chain 3-oxoacyl-CoA reductase: 132835198, 132824494; 17beta-estradiol 17-dehydrogenase / 3alpha(17beta)-hydroxysteroid dehydrogenase (NAD+): hsd17b2; 17beta-estradiol 17-dehydrogenase / 3alpha(17beta)-hydroxysteroid dehydrogenase (NAD+) / 3-oxoacyl-[acyl-carrier protein] reductase alpha subunit: hsd17b8; 17beta-estradiol 17-dehydrogenase / 3beta-hydroxysteroid 3-dehydrogenase: hsd17b7 (132818673).
11beta-Hydroxyandrost-4-ene-3,17-dione => 11beta,17beta-Dihydroxy-4-androsten-3-one. 11beta,17beta-Dihydroxy-4-androsten-3-one + NADP+ <=> 11beta-Hydroxyandrost-4-ene-3,17-dione + NADPH + H+ (R08980, EC 1.1.1.62). Catalysed by 17beta-estradiol 17-dehydrogenase / very-long-chain 3-oxoacyl-CoA reductase: 132835198, 132824494; 17beta-estradiol 17-dehydrogenase / 3alpha(17beta)-hydroxysteroid dehydrogenase (NAD+): hsd17b2; 17beta-estradiol 17-dehydrogenase / 3alpha(17beta)-hydroxysteroid dehydrogenase (NAD+) / 3-oxoacyl-[acyl-carrier protein] reductase alpha subunit: hsd17b8; 17beta-estradiol 17-dehydrogenase / 3beta-hydroxysteroid 3-dehydrogenase: hsd17b7.
21-Deoxycortisol => Cortisol. 21-Deoxycortisol + [Reduced NADPH---hemoprotein reductase] + Oxygen <=> Cortisol + [Oxidized NADPH---hemoprotein reductase] + H2O (R02838, EC 1.14.14.16). Catalysed by steroid 21-monooxygenase: cyp21a2.
21-Deoxycortisol => 11beta-Hydroxyandrost-4-ene-3,17-dione. 21-Deoxycortisol + [Reduced NADPH---hemoprotein reductase] + Oxygen <=> 11beta-Hydroxyandrost-4-ene-3,17-dione + Acetate + [Oxidized NADPH---hemoprotein reductase] + H2O (R13460, EC 1.14.14.32). Catalysed by steroid 17alpha-monooxygenase / 17alpha-hydroxyprogesterone deacetylase: cyp17a1.
17alpha-Hydroxyprogesterone => Androstenedione. 17alpha-Hydroxyprogesterone + [Reduced NADPH---hemoprotein reductase] + Oxygen <=> Androstenedione + Acetate + [Oxidized NADPH---hemoprotein reductase] + H2O (R08518, EC 1.14.14.32). Catalysed by steroid 17alpha-monooxygenase / 17alpha-hydroxyprogesterone deacetylase: cyp17a1.
Androstenedione => 5beta-Androstane-3,17-dione. 5beta-Androstane-3,17-dione + NADP+ <=> H+ + NADPH + Androstenedione (R01835, EC 1.3.1.3). Catalysed by 3-oxo-5-beta-steroid 4-dehydrogenase: 132825024.
Etiocholanolone => Etiocholan-3alpha-ol-17-one 3-glucuronide. Etiocholanolone + UDP-glucuronate <=> Etiocholan-3alpha-ol-17-one 3-glucuronide + UDP (R04352, EC 2.4.1.17). Catalysed by glucuronosyltransferase: 132834365, 132834366, 132834154, 132834155, 132834187, 132834188, 132834189, 132834242, 132823138, 132814027, 132825160, 132817239, 132817240.
Androstenedione => 5alpha-Androstane-3,17-dione. 5alpha-Androstane-3,17-dione + NADP+ <=> Androstenedione + NADPH + H+ (R10242, EC 1.3.1.22). Catalysed by 3-oxo-5-alpha-steroid 4-dehydrogenase 1: srd5a1; 3-oxo-5-alpha-steroid 4-dehydrogenase 2: 132819256, 132819257; 3-oxo-5-alpha-steroid 4-dehydrogenase 3 / polyprenol reductase: srd5a3.
Androsterone => Androsterone glucuronide. Androsterone + UDP-glucuronate <=> Androsterone glucuronide + UDP (R02478, EC 2.4.1.17). Catalysed by glucuronosyltransferase: 132834365, 132834366, 132834154, 132834155, 132834187, 132834188, 132834189, 132834242, 132823138, 132814027, 132825160, 132817239, 132817240.
5alpha-Androstane-3,17-dione => Dihydrotestosterone. 5alpha-Androstane-3,17-dione + NADPH + H+ <=> Dihydrotestosterone + NADP+ (R13220, EC 1.1.1.51, 1.1.1.64). Catalysed by aldo-keto reductase family 1 member C3: 132825023; testosterone 17beta-dehydrogenase (NADP+): hsd17b3.
5alpha-Androstane-3,17-dione => Dihydrotestosterone. 5alpha-Androstane-3,17-dione + NADH + H+ <=> Dihydrotestosterone + NAD+ (R13221, EC 1.1.1.51). Catalysed by aldo-keto reductase family 1 member C3: 132825023.
Cholesterol => Cholesterol sulfate. Cholesterol + Sulfate <=> Cholesterol sulfate + H2O (R08941, EC 3.1.6.2). Catalysed by steryl-sulfatase: sts.
Cholesterol => Cholesterol sulfate. Cholesterol + 3'-Phosphoadenylyl sulfate <=> Cholesterol sulfate + Adenosine 3',5'-bisphosphate (R08977, EC 2.8.2.2). Catalysed by alcohol sulfotransferase: 132827901.
20alpha-Hydroxycholesterol => 17alpha,20alpha-Dihydroxycholesterol. 20alpha-Hydroxycholesterol + [Reduced NADPH---hemoprotein reductase] + Oxygen <=> 17alpha,20alpha-Dihydroxycholesterol + [Oxidized NADPH---hemoprotein reductase] + H2O (R04853, EC 1.14.14.19). Catalysed by steroid 17alpha-monooxygenase / 17alpha-hydroxyprogesterone deacetylase: cyp17a1.
17alpha,20alpha-Dihydroxycholesterol => 4-Methylpentanal + 17alpha-Hydroxypregnenolone. 17alpha,20alpha-Dihydroxycholesterol + 2 Oxygen + 4 H+ + 4 Reduced adrenal ferredoxin <=> 17alpha-Hydroxypregnenolone + 4-Methylpentanal + 3 H2O + 4 Oxidized adrenal ferredoxin (R04676, EC 1.14.15.6). Catalysed by cholesterol monooxygenase (side-chain-cleaving): 132834715.
Progesterone => 5alpha-Pregnane-3,20-dione. 5alpha-Pregnane-3,20-dione + NADP+ <=> Progesterone + NADPH + H+ (R02208, EC 1.3.1.22). Catalysed by 3-oxo-5-alpha-steroid 4-dehydrogenase 1: srd5a1; 3-oxo-5-alpha-steroid 4-dehydrogenase 2: 132819256, 132819257; 3-oxo-5-alpha-steroid 4-dehydrogenase 3 / polyprenol reductase: srd5a3.
5alpha-Pregnane-3,20-dione => Allopregnanolone. 5alpha-Pregnane-3,20-dione + NADPH + H+ <=> Allopregnanolone + NADP+ (R08957, EC 1.1.1.213). Catalysed by aldo-keto reductase family 1 member C3: 132825023.
Allopregnanolone => 5alpha-Pregnane-3alpha,17alpha-diol-20-one. Allopregnanolone + [Reduced NADPH---hemoprotein reductase] + Oxygen <=> 5alpha-Pregnane-3alpha,17alpha-diol-20-one + [Oxidized NADPH---hemoprotein reductase] + H2O (R13213, EC 1.14.14.19). Catalysed by steroid 17alpha-monooxygenase / 17alpha-hydroxyprogesterone deacetylase: cyp17a1.
5alpha-Pregnan-20alpha-ol-3-one => 5alpha-Pregnane-3alpha,20alpha-diol. 5alpha-Pregnan-20alpha-ol-3-one + NADPH + H+ <=> 5alpha-Pregnane-3alpha,20alpha-diol + NADP+ (R08960, EC 1.1.1.213). Catalysed by aldo-keto reductase family 1 member C3: 132825023.
5alpha-Pregnane-3,20-dione => 5alpha-Pregnan-17alpha-ol-3,20-dione. 5alpha-Pregnane-3,20-dione + [Reduced NADPH---hemoprotein reductase] + Oxygen <=> 5alpha-Pregnan-17alpha-ol-3,20-dione + [Oxidized NADPH---hemoprotein reductase] + H2O (R13212, EC 1.14.14.19). Catalysed by steroid 17alpha-monooxygenase / 17alpha-hydroxyprogesterone deacetylase: cyp17a1.
Progesterone <=> 5beta-Pregnane-3,20-dione. 5beta-Pregnane-3,20-dione + Acceptor <=> Progesterone + Reduced acceptor (R02215, EC 1.3.99.6). Catalysed by 3-oxo-5-beta-steroid 4-dehydrogenase: 132825024.
11beta-Hydroxyprogesterone => Corticosterone. 11beta-Hydroxyprogesterone + [Reduced NADPH---hemoprotein reductase] + Oxygen <=> Corticosterone + [Oxidized NADPH---hemoprotein reductase] + H2O (R03849, EC 1.14.14.16). Catalysed by steroid 21-monooxygenase: cyp21a2.
Corticosterone => 11-Dehydrocorticosterone. Corticosterone + NAD+ <=> 11-Dehydrocorticosterone + NADH + H+ (R03847, EC 1.1.1.-). Catalysed by corticosteroid 11-beta-dehydrogenase isozyme 2: hsd11b2, 132823983.
Corticosterone => 11-Dehydrocorticosterone. Corticosterone + NADP+ <=> 11-Dehydrocorticosterone + NADPH + H+ (R03848, EC 1.1.1.146). Catalysed by corticosteroid 11-beta-dehydrogenase isozyme 1: 132828990.
11beta-Hydroxyprogesterone => 21-Deoxycortisol. 21-Deoxycortisol + [Oxidized NADPH---hemoprotein reductase] + H2O <=> 11beta-Hydroxyprogesterone + [Reduced NADPH---hemoprotein reductase] + Oxygen (R04852, EC 1.14.14.19). Catalysed by steroid 17alpha-monooxygenase / 17alpha-hydroxyprogesterone deacetylase: cyp17a1.
Progesterone => 5beta-Pregnane-3,20-dione. Progesterone + NADPH + H+ <=> 5beta-Pregnane-3,20-dione + NADP+ (R02219, EC 1.3.1.3). Catalysed by 3-oxo-5-beta-steroid 4-dehydrogenase: 132825024.
Dehydroepiandrosterone => Dehydroepiandrosterone sulfate. 3'-Phosphoadenylyl sulfate + Dehydroepiandrosterone <=> Adenosine 3',5'-bisphosphate + Dehydroepiandrosterone sulfate (R03405, EC 2.8.2.2). Catalysed by alcohol sulfotransferase: 132827901.
Dehydroepiandrosterone sulfate => Dehydroepiandrosterone. Dehydroepiandrosterone sulfate + H2O <=> Dehydroepiandrosterone + Sulfate (R03404, EC 3.1.6.2). Catalysed by steryl-sulfatase: sts.
Dehydroepiandrosterone => Androstenediol. Androstenediol + NAD+ <=> Dehydroepiandrosterone + NADH + H+ (R03406, EC 1.1.1.51). Catalysed by aldo-keto reductase family 1 member C3: 132825023.
Androstenediol => Testosterone. Testosterone + H+ + NADH <=> Androstenediol + NAD+ (R02499, EC 1.1.1.145, 5.3.3.1). Catalysed by 3beta-hydroxy-Delta5-steroid dehydrogenase / steroid Delta-isomerase: hsd3b1.
Testosterone => 5beta-Dihydrotestosterone. 5beta-Dihydrotestosterone + NADP+ <=> Testosterone + NADPH + H+ (R02498, EC 1.3.1.3). Catalysed by 3-oxo-5-beta-steroid 4-dehydrogenase: 132825024.
Testosterone => 19-Hydroxytestosterone. Testosterone + [Reduced NADPH---hemoprotein reductase] + Oxygen <=> 19-Hydroxytestosterone + [Oxidized NADPH---hemoprotein reductase] + H2O (R02501, EC 1.14.14.14). Catalysed by aromatase: cyp19a1a.
19-Hydroxytestosterone => 19-Oxotestosterone. 19-Hydroxytestosterone + [Reduced NADPH---hemoprotein reductase] + Oxygen <=> 19-Oxotestosterone + [Oxidized NADPH---hemoprotein reductase] + 2 H2O (R04761, EC 1.14.14.14). Catalysed by aromatase: cyp19a1a.
19-Oxotestosterone => Estradiol-17beta. 19-Oxotestosterone + Oxygen + [Reduced NADPH---hemoprotein reductase] <=> Estradiol-17beta + Formate + [Oxidized NADPH---hemoprotein reductase] + H2O (R03087, EC 1.14.14.14). Catalysed by aromatase: cyp19a1a.
Estradiol-17beta <=> Estrone. Estradiol-17beta + NAD+ <=> Estrone + NADH + H+ (R02352, EC 1.1.1.51, 1.1.1.62). Catalysed by aldo-keto reductase family 1 member C3: 132825023; 17beta-estradiol 17-dehydrogenase / very-long-chain 3-oxoacyl-CoA reductase: 132835198, 132824494; 17beta-estradiol 17-dehydrogenase / 3alpha(17beta)-hydroxysteroid dehydrogenase (NAD+): hsd17b2; 17beta-estradiol 17-dehydrogenase / 3alpha(17beta)-hydroxysteroid dehydrogenase (NAD+) / 3-oxoacyl-[acyl-carrier protein] reductase alpha subunit: hsd17b8; 17beta-estradiol 17-dehydrogenase / 3beta-hydroxysteroid 3-dehydrogenase: hsd17b7.
2-Hydroxyestrone => 2-Methoxyestrone. 2-Hydroxyestrone + S-Adenosyl-L-methionine <=> 2-Methoxyestrone + S-Adenosyl-L-homocysteine (R04762, EC 2.1.1.6). Catalysed by catechol O-methyltransferase: 132823288, comta (132827281), tomt (132816901).
2-Methoxyestrone => 2-Methoxyestrone 3-glucuronide. 2-Methoxyestrone + UDP-glucuronate <=> 2-Methoxyestrone 3-glucuronide + UDP (R04353, EC 2.4.1.17). Catalysed by glucuronosyltransferase: 132834365, 132834366, 132834154, 132834155, 132834187, 132834188, 132834189, 132834242, 132823138, 132814027, 132825160, 132817239, 132817240.
Estrone => 16alpha-Hydroxyestrone. Estrone + H+ + Oxygen + NADPH <=> 16alpha-Hydroxyestrone + NADP+ + H2O (R02356, EC 1.14.14.1). Catalysed by cytochrome P450 family 3 subfamily A: 132825492, 132825493, 132825494.
Estrone => Estrone glucuronide. Estrone + UDP-glucuronate <=> Estrone glucuronide + UDP (R02358, EC 2.4.1.17). Catalysed by glucuronosyltransferase: 132834365, 132834366, 132834154, 132834155, 132834187, 132834188, 132834189, 132834242, 132823138, 132814027, 132825160, 132817239, 132817240.
Estradiol-17beta <=> Estrone. Estradiol-17beta + NADP+ <=> Estrone + NADPH + H+ (R02353, EC 1.1.1.51, 1.1.1.62). Catalysed by aldo-keto reductase family 1 member C3: 132825023; 17beta-estradiol 17-dehydrogenase / very-long-chain 3-oxoacyl-CoA reductase: 132835198, 132824494; 17beta-estradiol 17-dehydrogenase / 3alpha(17beta)-hydroxysteroid dehydrogenase (NAD+): hsd17b2; 17beta-estradiol 17-dehydrogenase / 3alpha(17beta)-hydroxysteroid dehydrogenase (NAD+) / 3-oxoacyl-[acyl-carrier protein] reductase alpha subunit: hsd17b8; 17beta-estradiol 17-dehydrogenase / 3beta-hydroxysteroid 3-dehydrogenase: hsd17b7.
Estradiol-17beta => 2-Hydroxyestradiol. Estradiol-17beta + H+ + Oxygen + NADH <=> 2-Hydroxyestradiol + NAD+ + H2O (R03088, EC 1.14.14.1). Catalysed by cytochrome P450 family 1 subfamily B1: cyp1b1 (132831043).
2-Hydroxyestradiol => 2-Methoxy-17beta-estradiol. 2-Hydroxyestradiol + S-Adenosyl-L-methionine <=> 2-Methoxy-17beta-estradiol + S-Adenosyl-L-homocysteine (R04764, EC 2.1.1.6). Catalysed by catechol O-methyltransferase: 132823288, comta, tomt.
2-Methoxy-17beta-estradiol => 2-Methoxy-estradiol-17beta 3-glucuronide. 2-Methoxy-17beta-estradiol + UDP-glucuronate <=> 2-Methoxy-estradiol-17beta 3-glucuronide + UDP (R04354, EC 2.4.1.17). Catalysed by glucuronosyltransferase: 132834365, 132834366, 132834154, 132834155, 132834187, 132834188, 132834189, 132834242, 132823138, 132814027, 132825160, 132817239, 132817240.
Estriol <=> 16alpha-Hydroxyestrone. Estriol + NAD+ <=> 16alpha-Hydroxyestrone + NADH + H+ (R04681, EC 1.1.1.62). Catalysed by 17beta-estradiol 17-dehydrogenase / very-long-chain 3-oxoacyl-CoA reductase: 132835198, 132824494; 17beta-estradiol 17-dehydrogenase / 3alpha(17beta)-hydroxysteroid dehydrogenase (NAD+): hsd17b2; 17beta-estradiol 17-dehydrogenase / 3alpha(17beta)-hydroxysteroid dehydrogenase (NAD+) / 3-oxoacyl-[acyl-carrier protein] reductase alpha subunit: hsd17b8; 17beta-estradiol 17-dehydrogenase / 3beta-hydroxysteroid 3-dehydrogenase: hsd17b7.
Estriol <=> 16alpha-Hydroxyestrone. Estriol + NADP+ <=> 16alpha-Hydroxyestrone + NADPH + H+ (R04682, EC 1.1.1.62). Catalysed by 17beta-estradiol 17-dehydrogenase / very-long-chain 3-oxoacyl-CoA reductase: 132835198, 132824494; 17beta-estradiol 17-dehydrogenase / 3alpha(17beta)-hydroxysteroid dehydrogenase (NAD+): hsd17b2; 17beta-estradiol 17-dehydrogenase / 3alpha(17beta)-hydroxysteroid dehydrogenase (NAD+) / 3-oxoacyl-[acyl-carrier protein] reductase alpha subunit: hsd17b8; 17beta-estradiol 17-dehydrogenase / 3beta-hydroxysteroid 3-dehydrogenase: hsd17b7.
Estriol => 16-Glucuronide-estriol. UDP-glucuronate + Estriol <=> UDP + 16-Glucuronide-estriol (R04683, EC 2.4.1.17). Catalysed by glucuronosyltransferase: 132834365, 132834366, 132834154, 132834155, 132834187, 132834188, 132834189, 132834242, 132823138, 132814027, 132825160, 132817239, 132817240.
Estradiol-17beta => 2-Hydroxyestradiol. Estradiol-17beta + H+ + Oxygen + NADPH <=> 2-Hydroxyestradiol + NADP+ + H2O (R03090, EC 1.14.14.1). Catalysed by cytochrome P450 family 1 subfamily B1: cyp1b1.
Estradiol-17beta => Estradiol-17beta 3-glucuronide. Estradiol-17beta + UDP-glucuronate <=> Estradiol-17beta 3-glucuronide + UDP (R03091, EC 2.4.1.17). Catalysed by glucuronosyltransferase: 132834365, 132834366, 132834154, 132834155, 132834187, 132834188, 132834189, 132834242, 132823138, 132814027, 132825160, 132817239, 132817240.
Testosterone => Testosterone glucuronide. Testosterone + UDP-glucuronate <=> Testosterone glucuronide + UDP (R02502, EC 2.4.1.17). Catalysed by glucuronosyltransferase: 132834365, 132834366, 132834154, 132834155, 132834187, 132834188, 132834189, 132834242, 132823138, 132814027, 132825160, 132817239, 132817240.
Dehydroepiandrosterone => Androstenediol. Androstenediol + NADP+ <=> Dehydroepiandrosterone + NADPH + H+ (R03407, EC 1.1.1.51). Catalysed by aldo-keto reductase family 1 member C3: 132825023.
Dehydroepiandrosterone <=> 16alpha-Hydroxydehydroepiandrosterone. Dehydroepiandrosterone + H+ + Oxygen + NADPH <=> 16alpha-Hydroxydehydroepiandrosterone + NADP+ + H2O (R03408, EC 1.14.14.1). Catalysed by cytochrome P450 family 2 subfamily C: 132836798; cytochrome P450 family 2 subfamily D: 132830269, 132830353, 132830397; cytochrome P450 family 3 subfamily A: 132825492, 132825493, 132825494.
16alpha-Hydroxydehydroepiandrosterone => 16alpha-Hydroxyandrost-4-ene-3,17-dione. 16alpha-Hydroxyandrost-4-ene-3,17-dione + H+ + NADH <=> 16alpha-Hydroxydehydroepiandrosterone + NAD+ (R04678, EC 1.1.1.145, 5.3.3.1). Catalysed by 3beta-hydroxy-Delta5-steroid dehydrogenase / steroid Delta-isomerase: hsd3b1.
Dehydroepiandrosterone => 7alpha-Hydroxydehydroepiandrosterone. Dehydroepiandrosterone + Oxygen + [Reduced NADPH---hemoprotein reductase] <=> 7alpha-Hydroxydehydroepiandrosterone + [Oxidized NADPH---hemoprotein reductase] + H2O (R08961, EC 1.14.14.23). Catalysed by cholesterol 7alpha-monooxygenase: 132815264.
Aldosterone => 11beta,21-Dihydroxy-3,20-oxo-5beta-pregnan-18-al. 11beta,21-Dihydroxy-3,20-oxo-5beta-pregnan-18-al + NADP+ <=> Aldosterone + NADPH + H+ (R03713, EC 1.3.1.3). Catalysed by 3-oxo-5-beta-steroid 4-dehydrogenase: 132825024.
Cortisone => 17alpha,21-Dihydroxy-5beta-pregnane-3,11,20-trione. 17alpha,21-Dihydroxy-5beta-pregnane-3,11,20-trione + NADP+ <=> Cortisone + NADPH + H+ (R02893, EC 1.3.1.3). Catalysed by 3-oxo-5-beta-steroid 4-dehydrogenase: 132825024.
Tetrahydrocorticosterone => 3alpha,21-Dihydroxy-5beta-pregnane-11,20-dione. Tetrahydrocorticosterone + NADP+ <=> 3alpha,21-Dihydroxy-5beta-pregnane-11,20-dione + NADPH + H+ (R04840, EC 1.1.1.146). Catalysed by corticosteroid 11-beta-dehydrogenase isozyme 1: 132828990.

[Other genes on the map]
dhrs11a (132830445): dehydrogenase/reductase SDR family member 11a [K22970; EC 1.1.1.62, 1.1.1.270]

[Compounds on the reference map, across all species]
Cholesterol; Androstenedione; Progesterone; Estrone; Androsterone; Testosterone; 5alpha-Androstane-3,17-dione; Cortisol; Cortisone; Estradiol-17beta; 18-Hydroxycorticosterone; 17alpha-Hydroxyprogesterone; Dehydroepiandrosterone; Aldosterone; Pregnenolone; Corticosterone; 4-Methylpentanal; Estradiol-17alpha; Estrone 3-sulfate; 11-Deoxycorticosterone; 5alpha-Pregnane-3,20-dione; 11alpha-Hydroxyprogesterone; 5beta-Androstane-3,17-dione; Androstan-3alpha,17beta-diol; Dihydrotestosterone; 6beta-Hydroxy-17beta-estradiol; 20alpha-Hydroxy-4-pregnen-3-one; Androstenediol; Etiocholanolone; 17alpha,20alpha-Dihydroxypregn-4-en-3-one; Dehydroepiandrosterone sulfate; Testololactone; 17alpha-Hydroxypregnenolone; 16alpha-Hydroxydehydroepiandrosterone; 16alpha-Hydroxyandrost-4-ene-3,17-dione; Estriol; 11beta-Hydroxyandrost-4-ene-3,17-dione; Adrenosterone; 19-Hydroxyandrost-4-ene-3,17-dione; 7alpha-Hydroxytestosterone; 5beta-Dihydrotestosterone; 19-Hydroxytestosterone; 19-Oxotestosterone; 7alpha-Hydroxyandrost-4-ene-3,17-dione; 19-Oxoandrost-4-ene-3,17-dione; 2-Hydroxyestrone; 2-Methoxyestrone; 16alpha-Hydroxyestrone; 2-Hydroxyestradiol; 2-Methoxy-17beta-estradiol; 17alpha,21-Dihydroxy-5beta-pregnane-3,11,20-trione; Tetrahydrocortisone; Dihydrocortisol; Urocortisol; 11beta,21-Dihydroxy-3,20-oxo-5beta-pregnan-18-al; 3alpha,11beta,21-Trihydroxy-20-oxo-5beta-pregnan-18-al; 11beta,21-Dihydroxy-5beta-pregnane-3,20-dione; Tetrahydrocorticosterone; 21-Hydroxy-5beta-pregnane-3,11,20-trione; 3alpha,21-Dihydroxy-5beta-pregnane-11,20-dione; 5beta-Pregnane-3,20-dione; Pregnanolone; Cortolone; Cortol; 3alpha,20alpha,21-Trihydroxy-5beta-pregnan-11-one; Pregnanediol; 21-Hydroxypregnenolone; 17alpha,21-Dihydroxypregnenolone; 11-Deoxycortisol; 11beta,17alpha,21-Trihydroxypregnenolone; 11-Dehydrocorticosterone; 21-Deoxycortisol; 11beta-Hydroxyprogesterone; 17alpha,20alpha-Dihydroxycholesterol; 20alpha-Hydroxycholesterol; 20alpha,22beta-Dihydroxycholesterol; 22(R)-Hydroxycholesterol; Estradiol-17beta 3-glucuronide; 16-Glucuronide-estriol; Estradiol-17beta 3-sulfate; 2-Methoxyestrone 3-sulfate; 2-Methoxyestradiol-17beta 3-sulfate; 2-Methoxy-estradiol-17beta 3-glucuronide; 2-Methoxyestrone 3-glucuronide; Estrone glucuronide; Testosterone glucuronide; Androsterone glucuronide; Etiocholan-3alpha-ol-17-one 3-glucuronide; Allopregnanolone; Allotetrahydrodeoxycorticosterone; 7alpha-Hydroxypregnenolone; Aldosterone hemiacetal; 5alpha-Dihydrodeoxycorticosterone; 5alpha-Pregnan-20alpha-ol-3-one; 5alpha-Pregnane-3alpha,20alpha-diol; Cholesterol sulfate; 3beta-Hydroxypregn-5-en-20-one sulfate; 7alpha-Hydroxydehydroepiandrosterone; 11beta,17beta-Dihydroxy-4-androsten-3-one; 5alpha-Pregnan-17alpha-ol-3,20-dione; 5alpha-Pregnane-3alpha,17alpha-diol-20-one

[Modules complete in this genome]
Steroid hormone biosynthesis, cholesterol => pregnenolone => progesterone (M00107)
C19/C18-Steroid hormone biosynthesis, pregnenolone => androstenedione => estrone (M00110)
C19-Steroid hormone biosynthesis, pregnenolone => testosterone => dihydrotestosterone (M00976)

[Related pathways]
Steroid biosynthesis
